# Streptomycin biosynthesis - Niabella ginsenosidivorans
KEGG pathway nia00521
Organism: Niabella ginsenosidivorans (Prokaryotes > Bacteria > Bacteroidota > Niabella)
Genes are placed on KEGG's reference pathway by orthology. The organism may not use every step.
Class: Metabolism > Biosynthesis of other secondary metabolites

dTDP-L-Rha biosynthesis, Glc-1P => dTDP-L-Rha (module M00793, complete in this genome)
1) D-Glucose 1-phosphate => dTDP-glucose. dTTP + D-Glucose 1-phosphate <=> Diphosphate + dTDP-glucose (R02328, EC 2.7.7.24). Catalysed by glucose-1-phosphate thymidylyltransferase: A8C56_00895, A8C56_16370.
2) dTDP-glucose => dTDP-4-oxo-6-deoxy-D-glucose. dTDP-glucose <=> dTDP-4-oxo-6-deoxy-D-glucose + H2O (R06513, EC 4.2.1.46). Catalysed by dTDP-glucose 4,6-dehydratase: A8C56_00885, A8C56_00910.
3) dTDP-4-oxo-6-deoxy-D-glucose <=> dTDP-4-dehydro-beta-L-rhamnose (R06514, EC 5.1.3.13). Catalysed by dTDP-4-dehydrorhamnose 3,5-epimerase: A8C56_07050, A8C56_11590.
4) dTDP-4-dehydro-beta-L-rhamnose => dTDP-L-rhamnose. dTDP-L-rhamnose + NADP+ <=> dTDP-4-dehydro-beta-L-rhamnose + NADPH + H+ (R02777, EC 1.1.1.133). Catalysed by dTDP-4-dehydrorhamnose reductase: A8C56_13910, A8C56_11585.

Further reactions
- D-Glucose 1-phosphate <=> D-Glucose 6-phosphate (R08639, EC 5.4.2.2). Catalysed by phosphoglucomutase: A8C56_06025.
- 1D-myo-Inositol 3-phosphate => myo-Inositol. 1D-myo-Inositol 3-phosphate + H2O <=> myo-Inositol + Orthophosphate (R01187, EC 3.1.3.25). Catalysed by myo-inositol-1(or 4)-monophosphatase: A8C56_20270.
- D-Glucose => D-Glucose 6-phosphate. ATP + D-Glucose <=> ADP + D-Glucose 6-phosphate (R00299, EC 2.7.1.2). Catalysed by glucokinase: A8C56_04575, A8C56_20365, A8C56_05400, A8C56_05435.

Modules complete in this genome
- dTDP-L-Rha biosynthesis, Glc-1P => dTDP-L-Rha (M00793)
